Organism: Arabis alpina. Proteins placed by automatic annotation (unreviewed entries).

Sub-pathway: L-leucine from 3-methyl-2-oxobutanoate
Step 1 of 4: 2-isopropylmalate synthase (EC 2.3.3.13). Genes: AALP_Aa1g202700 (A0A087HPF5)
  3-methyl-2-oxobutanoate + acetyl-CoA + H2O = (2S)-2-isopropylmalate + CoA + H(+) [RHEA:21524]
Step 3 of 4: 3-isopropylmalate dehydrogenase (EC 1.1.1.85). Genes: AALP_Aa8g142100 (A0A087G700), AALP_Aa2g256600 (A0A087HJY7)
  (2R,3S)-3-isopropylmalate + NAD(+) = 4-methyl-2-oxopentanoate + CO2 + NADH [RHEA:32271]

Not placed at a step:
Other members. Genes: AALP_Aa4g094900 (A0A087H276)

Pathway: L-leucine biosynthesis (amino-acid biosynthesis) in Arabis alpina.
